Protein modification > phosphorylation > protein serine/threonine phosphatase superfamily > PPM/PP2C Mn/Mg-dependent phosphatase families > clade E phosphatase
Asparagus officinalis, MapMan bin assignment (PLAZA 5.0)

Identifier: 18.4.25.2.5
Parent bin: Protein modification > phosphorylation > protein serine/threonine phosphatase superfamily > PPM/PP2C Mn/Mg-dependent phosphatase families

Genes assigned to this bin (5):
- evm.TU.AsparagusV1_01.2118.V1.1
- evm.TU.AsparagusV1_01.3502.V1.1
- evm.TU.AsparagusV1_02.1426.V1.1
- evm.TU.AsparagusV1_04.2017.V1.1
- evm.TU.AsparagusV1_10.1315.V1.1
